Organism: Candidatus Fukatsuia symbiotica. Proteins placed by automatic annotation (unreviewed entries).

Other members. Genes: CCS41_08325 (A0A2U8I5Y6)

Pathway: DNA replication (genetic information processing) in Candidatus Fukatsuia symbiotica.
